A KEGG organism pathway
Organism: Tachysurus fulvidraco (yellow catfish) (Eukaryotes > Animals > Fishes > Siluriformes)
Derived from the reference map by orthology, which does not show that the pathway is active here.

## Reactions
* 2-trans,6-trans-Farnesal => Farnesoic acid. 2-trans,6-trans-Farnesal + NAD+ + H2O <=> Farnesoic acid + NADH + H+ (R08146, EC 1.2.1.3). Catalysed by aldehyde dehydrogenase (NAD+): 113642332, aldh16a1 (113654118), 113661223, aldh3a2a (113661224), aldh3a2b (113662455).
* Cholesterol => 7-Dehydrocholesterol. Cholesterol + Oxygen + NADH + H+ <=> 7-Dehydrocholesterol + NAD+ + 2 H2O (R11007, EC 1.14.19.21). Catalysed by cholesterol 7-desaturase: zgc:92275 (113646467).
* Cholesterol => 7-Dehydrocholesterol. Cholesterol + Oxygen + NADPH + H+ <=> 7-Dehydrocholesterol + NADP+ + 2 H2O (R11008, EC 1.14.19.21). Catalysed by cholesterol 7-desaturase: zgc:92275.

The pathway described above: Insect hormone biosynthesis - Tachysurus fulvidraco (yellow catfish)
KEGG pathway tfd00981
Class: Metabolism > Metabolism of terpenoids and polyketides
